A KEGG organism pathway
Organism: Aestuarium zhoushanense (Prokaryotes > Bacteria > Alphaproteobacteria > Aestuarium)
Derived from the reference map by orthology, which does not show that the pathway is active here.

## Reactions
- L-Methionine => S-Adenosyl-L-methionine. Orthophosphate + Diphosphate + S-Adenosyl-L-methionine <=> ATP + L-Methionine + H2O (R00177, EC 2.5.1.6). Catalysed by S-adenosylmethionine synthetase: B9057_01465.
- cis-beta-D-Glucosyl-2-hydroxycinnamate => cis-2-Hydroxycinnamate. cis-beta-D-Glucosyl-2-hydroxycinnamate + H2O <=> cis-2-Hydroxycinnamate + D-Glucose (R04998, EC 3.2.1.21). Catalysed by beta-glucosidase: B9057_03530.
- 3-Dehydroshikimate => 3,5-Dehydroshikimate. 3-Dehydroshikimate + NADP+ <=> 3,5-Dehydroshikimate + NADPH + H+ (R12885, EC 1.1.1.25). Catalysed by shikimate dehydrogenase: B9057_13845.

Name of this pathway: Biosynthesis of various plant secondary metabolites - Aestuarium zhoushanense
KEGG pathway rbz00999
Class: Metabolism > Biosynthesis of other secondary metabolites
